Organism: Heterobasidion irregulare TC 32-1. Proteins placed by automatic annotation (unreviewed entries).

Sub-pathway: L-glutamate from L-proline
Step 2 of 2: L-glutamate gamma-semialdehyde dehydrogenase (EC 1.2.1.88). Genes: HETIRDRAFT_408379 (W4KEH1)
  L-glutamate 5-semialdehyde + NAD(+) + H2O = L-glutamate + NADH + 2 H(+) [RHEA:30235]

Pathway: L-proline degradation into L-glutamate (amino-acid degradation) in Heterobasidion irregulare TC 32-1.
